Organism: Electrophorus electricus. Proteins placed by automatic annotation (unreviewed entries).

Sub-pathway: isocitrate from oxaloacetate
Step 1 of 2: citrate synthase (unknown stereospecificity) (EC 2.3.3.16); citrate (Si)-synthase (EC 2.3.3.1). Genes: CS (A0A4W4HKS2)
  oxaloacetate + acetyl-CoA + H2O = citrate + CoA + H(+) [RHEA:16845]
Step 2 of 2: aconitate hydratase (EC 4.2.1.3). Genes: ACO2 (A0A4W4FDJ4)
  citrate = D-threo-isocitrate [RHEA:10336]

Sub-pathway: succinate from succinyl-CoA (ligase route)
Step 1 of 1: succinate--CoA ligase (ADP-forming) (EC 6.2.1.5). Genes: SUCLA2 (A0A4W4F1T0)
  succinate + ATP + CoA = succinyl-CoA + ADP + phosphate [RHEA:17661]
Step 1 of 1: succinate--CoA ligase (ADP-forming) (EC 6.2.1.5); succinate--CoA ligase (GDP-forming) (EC 6.2.1.4). Genes: SUCLG1 (A0A4W4GLB6)
  succinate + ATP + CoA = succinyl-CoA + ADP + phosphate [RHEA:17661]
  GTP + succinate + CoA = succinyl-CoA + GDP + phosphate [RHEA:22120]
Step 1 of 1: succinate--CoA ligase (GDP-forming) (EC 6.2.1.4). Genes: SUCLG2 (A0A4W4FFH9)
  GTP + succinate + CoA = succinyl-CoA + GDP + phosphate [RHEA:22120]

Sub-pathway: fumarate from succinate (eukaryal route)
Step 1 of 1: succinate dehydrogenase (EC 1.3.5.1). Genes: SDHB (A0A4W4HEJ5)
  a quinone + succinate = fumarate + a quinol [RHEA:40523]
Step 1 of 1: succinate dehydrogenase (EC 1.3.5.1). Genes: SDHB (A0A4W4HAN7)
  a quinone + succinate = fumarate + a quinol [RHEA:40523]
  (R)-malate + a quinone = enol-oxaloacetate + a quinol [RHEA:79827]
  (S)-malate + a quinone = enol-oxaloacetate + a quinol [RHEA:79831]

Sub-pathway: (S)-malate from fumarate
Step 1 of 1: fumarate hydratase (EC 4.2.1.2). Genes: FH (A0A4W4F7D5)
  (S)-malate = fumarate + H2O [RHEA:12460]

Pathway: tricarboxylic acid cycle (carbohydrate metabolism) in Electrophorus electricus.
